L-arabinose degradation via L-ribulose in Paraplanobispora siamensis

Class: Carbohydrate degradation. Proteins placed by automatic annotation (unreviewed entries).

Sub-pathway: D-xylulose 5-phosphate from L-arabinose (bacterial route)
Step 1 of 3: L-arabinose isomerase (EC 5.3.1.4). Genes: araA (Psi01_42050, A0A8J3WLF5)
  beta-L-arabinopyranose = L-ribulose [RHEA:14821]
Step 2 of 3: ribulokinase (EC 2.7.1.16). Genes: araB (Psi01_42030, A0A8J3WL85)
  L-ribulose + ATP = L-ribulose 5-phosphate + ADP + H(+) [RHEA:22072]
